Pathway: Other glycan degradation - Pseudolactococcus paracarnosus
KEGG pathway lpaa00511
Organism: Pseudolactococcus paracarnosus (Prokaryotes > Bacteria > Bacilli > Pseudolactococcus)
Projected from a reference pathway through KEGG orthologs, so not all of it need apply to this organism.
Class: Metabolism > Glycan biosynthesis and metabolism

## Genes
* BHS01_00980: beta-galactosidase [K01190; EC 3.2.1.23]
